Thiamine diphosphate biosynthesis in Motacilla alba

Class: Cofactor biosynthesis. Proteins placed by automatic annotation (unreviewed entries).

Sub-pathway: thiamine diphosphate from thiamine
Step 1 of 1. Genes: Tpk1 (MOTALB_R13512, A0A7K5CFT3)
  thiamine + UTP = thiamine diphosphate + UMP + H(+) [RHEA:79423]
